FAD biosynthesis in Parafrankia colletiae

Class: Cofactor biosynthesis. Proteins placed by automatic annotation (unreviewed entries).

Sub-pathway: FAD from FMN
Step 1 of 1: FAD synthase (EC 2.7.7.2); riboflavin kinase (EC 2.7.1.26). Genes: CC117_10395 (A0A1S1RFP9)
  FMN + ATP + H(+) = FAD + diphosphate [RHEA:17237]
  riboflavin + ATP = FMN + ADP + H(+) [RHEA:14357]
